L-cysteine biosynthesis in Streptosporangium becharense

Class: Amino-acid biosynthesis. Proteins placed by automatic annotation (unreviewed entries).

Sub-pathway: L-cysteine from L-homocysteine and L-serine
Step 1 of 2: cystathionine beta-synthase (EC 4.2.1.22). Genes: F4562_004140 (A0A7W9IJ43)
  L-homocysteine + L-serine = L,L-cystathionine + H2O [RHEA:10112]
